Photosynthesis > photophosphorylation > chlororespiration > NADH dehydrogenase-like (NDH) complex > membrane subcomplex M > component NdhD
Punica granatum, MapMan bin assignment (PLAZA 5.0)

Identifier: 1.1.8.1.1.4
Parent bin: Photosynthesis > photophosphorylation > chlororespiration > NADH dehydrogenase-like (NDH) complex > membrane subcomplex M

Genes assigned to this bin (1):
- PGR111G0076
